Aminoacyl-tRNA synthetases in Phyllobacterium zundukense Tri-48 RCAM 03910

Genome GCF_002764115.1 (Alphaproteobacteria); 22 of 26 orthologous groups present.

- AlaS, Alanyl-tRNA synthetase (COG0013; EC 6.1.1.7): BLM14_RS06505 (WP_099998633.1, 886 aa)
  tRNA(Ala) + L-alanine + ATP = L-alanyl-tRNA(Ala) + AMP + diphosphate
- ArgS, Arginyl-tRNA synthetase (COG0018; EC 6.1.1.19): BLM14_RS07615 (WP_099998824.1, 585 aa)
  tRNA(Arg) + L-arginine + ATP = L-arginyl-tRNA(Arg) + AMP + diphosphate
- AspS, Aspartyl-tRNA synthetase (COG0173; EC 6.1.1.12): BLM14_RS11100 (WP_099999416.1, 596 aa)
  tRNA(Asp) + L-aspartate + ATP = L-aspartyl-tRNA(Asp) + AMP + diphosphate
- CysS, Cysteinyl-tRNA synthetase (COG0215; EC 6.1.1.16): BLM14_RS11625 (WP_099999505.1, 482 aa)
  tRNA(Cys) + L-cysteine + ATP = L-cysteinyl-tRNA(Cys) + AMP + diphosphate
- GatA, Asp-tRNAAsn/Glu-tRNAGln amidotransferase A subunit or related amidase (COG0154; EC 6.3.5.7): BLM14_RS03110 (WP_099998041.1, 394 aa), BLM14_RS10285 (WP_099999274.1, 493 aa), BLM14_RS14705 (WP_100000082.1, 436 aa), BLM14_RS26140 (WP_237143727.1, 457 aa), BLM14_RS26620 (WP_100003088.1, 417 aa)
  L-glutamyl-tRNA(Gln) + L-glutamine + ATP + H2O = L-glutaminyl-tRNA(Gln) + L-glutamate + ADP + phosphate + H(+)
- GatB, Asp-tRNAAsn/Glu-tRNAGln amidotransferase B subunit (COG0064): BLM14_RS10005 (WP_099999222.1, 500 aa)
- GatC, Asp-tRNAAsn/Glu-tRNAGln amidotransferase C subunit (COG0721): BLM14_RS10295 (WP_099999276.1, 95 aa)
- GlyS, Glycyl-tRNA synthetase beta subunit (COG0751; EC 6.1.1.14): BLM14_RS13505 (WP_099999829.1, 764 aa)
  tRNA(Gly) + glycine + ATP = glycyl-tRNA(Gly) + AMP + diphosphate
- GlyQ, Glycyl-tRNA synthetase alpha subunit (COG0752; EC 6.1.1.14): BLM14_RS13510 (WP_099999830.1, 319 aa)
  tRNA(Gly) + glycine + ATP = glycyl-tRNA(Gly) + AMP + diphosphate
- HisS, Histidyl-tRNA synthetase (COG0124; EC 6.1.1.21): BLM14_RS14275 (WP_100000002.1, 533 aa)
  tRNA(His) + L-histidine + ATP = L-histidyl-tRNA(His) + AMP + diphosphate + H(+)
- IleS, Isoleucyl-tRNA synthetase (COG0060; EC 6.1.1.5): BLM14_RS14120 (WP_099999962.1, 972 aa)
  tRNA(Ile) + L-isoleucine + ATP = L-isoleucyl-tRNA(Ile) + AMP + diphosphate
- LeuS, Leucyl-tRNA synthetase (COG0495; EC 6.1.1.4): BLM14_RS00185 (WP_100000944.1, 872 aa)
  tRNA(Leu) + L-leucine + ATP = L-leucyl-tRNA(Leu) + AMP + diphosphate
- LysS, Lysyl-tRNA synthetase (class I) (COG1384; EC 6.1.1.6): BLM14_RS15260 (WP_100000181.1, 551 aa)
  tRNA(Lys) + L-lysine + ATP = L-lysyl-tRNA(Lys) + AMP + diphosphate
- MetG, Methionyl-tRNA synthetase (COG0143; EC 6.1.1.10): BLM14_RS08810 (WP_099999024.1, 515 aa)
  tRNA(Met) + L-methionine + ATP = L-methionyl-tRNA(Met) + AMP + diphosphate
- PheS, Phenylalanyl-tRNA synthetase alpha subunit (COG0016; EC 6.1.1.20): BLM14_RS18905 (WP_100000795.1, 360 aa)
  tRNA(Phe) + L-phenylalanine + ATP = L-phenylalanyl-tRNA(Phe) + AMP + diphosphate + H(+)
- PheT, Phenylalanyl-tRNA synthetase beta subunit (COG0072; EC 6.1.1.20): BLM14_RS18895 (WP_100000793.1, 804 aa)
  tRNA(Phe) + L-phenylalanine + ATP = L-phenylalanyl-tRNA(Phe) + AMP + diphosphate + H(+)
- ProS, Prolyl-tRNA synthetase (COG0442; EC 6.1.1.15): BLM14_RS10420 (WP_099999297.1, 449 aa)
  tRNA(Pro) + L-proline + ATP = L-prolyl-tRNA(Pro) + AMP + diphosphate
- SerS, Seryl-tRNA synthetase (COG0172; EC 6.1.1.11): BLM14_RS07665 (WP_099998832.1, 427 aa)
  (1) tRNA(Ser) + L-serine + ATP = L-seryl-tRNA(Ser) + AMP + diphosphate + H(+). (2) tRNA(Sec) + L-serine + ATP = L-seryl-tRNA(Sec) + AMP + diphosphate + H(+)
- TrpS, Tryptophanyl-tRNA synthetase (COG0180; EC 6.1.1.2): BLM14_RS16975 (WP_100001428.1, 359 aa)
  tRNA(Trp) + L-tryptophan + ATP = L-tryptophyl-tRNA(Trp) + AMP + diphosphate + H(+)
- TyrS, Tyrosyl-tRNA synthetase (COG0162; EC 6.1.1.1): BLM14_RS09895 (WP_099999201.1, 417 aa)
  tRNA(Tyr) + L-tyrosine + ATP = L-tyrosyl-tRNA(Tyr) + AMP + diphosphate + H(+)
- ThrS, Threonyl-tRNA synthetase (COG0441; EC 6.1.1.3): BLM14_RS07905 (WP_099998871.1, 662 aa)
  tRNA(Thr) + L-threonine + ATP = L-threonyl-tRNA(Thr) + AMP + diphosphate + H(+)
- ValS, Valyl-tRNA synthetase (COG0525; EC 6.1.1.9): BLM14_RS07575 (WP_099998816.1, 928 aa)
  tRNA(Val) + L-valine + ATP = L-valyl-tRNA(Val) + AMP + diphosphate
Not found in this genome: AsnS (COG0017), GRS1 (COG0423), LysU (COG1190), SepRS (COG2024)
